EMBL GEMs Rubritepida flocculans DSM 14296, a genome-scale metabolic model of Rubritepida flocculans DSM 14296: subsystems with one or two reactions
The model file names no subsystems; reactions are grouped by the subsystem or pathway that their identifiers have in BiGG, VMH, KEGG or MetaCyc, so a group may be only a fragment of its pathway.

1. 3-oxoadipyl-CoA thiolase, EC 2.3.1.174
   CoA + 3-Oxoadipyl-CoA => Acetyl-CoA + Succinyl-CoA  (cytosol)
   Genes: WP_027283736.1
Subsystem: Benzoate degradation

1. Phosphoacetylglucosamine mutase, EC 5.4.2.3
   N-Acetyl-D-glucosamine 6-phosphate <=> N-Acetyl-D-glucosamine 1-phosphate  (cytosol)
Subsystem: Aminosugars metabolism

1. Acetyl-CoA synthase (propionate), EC 6.2.1.17
   ATP + CoA + Propionate (n-C3:0) => AMP + Propanoyl-CoA + Diphosphate  (cytosol)
   Genes: WP_027283161.1 or WP_027285469.1
2. Propionyl-CoA carboxylase, EC 6.4.1.3
   ATP + Bicarbonate + Propanoyl-CoA => ADP + H+ + (S)-Methylmalonyl-CoA + Phosphate  (cytosol)
   Genes: (WP_027284039.1 and WP_027284041.1) or (WP_027284041.1 and WP_027284122.1)
Subsystem: Propanoate metabolism

1. Acylphosphatase (2), EC 3.6.1.7
   Acetyl phosphate + H2O => Acetate + H+ + Phosphate  (cytosol)
   Genes: WP_027284845.1
Subsystem: Pyruvate Met

1. Adenylate kinase (Inorganic triphosphate), EC 2.7.4.3
   AMP + Inorganic triphosphate <=> ADP + Diphosphate  (cytosol)
   Genes: WP_027285704.1
2. CTP synthase  NH3, EC 6.3.4.2
   ATP + Ammonium + UTP => ADP + CTP + 2 H+ + Phosphate  (cytosol)
   Genes: WP_027283989.1
Subsystem: Nucleotide Metabolism

1. Adenylate kinase (d form)
   DAMP + DATP <=> 2 DADP  (cytosol)
   Genes: WP_027285704.1
2. Sulfate adenylyltransferase, EC 2.7.7.4
   ATP + H+ + Sulfate => Adenosine 5'-phosphosulfate + Diphosphate  (cytosol)
   Genes: WP_051213418.1 and WP_051213420.1
Subsystem: Nucleotides

1. Phosphoribosylaminoimidazole carboxylase  ATP dependent
   5-amino-1-(5-phospho-D-ribosyl)imidazole + ATP + CO2 + H2O => 5-amino-1-(5-phospho-D-ribosyl)imidazole-4-carboxylate + ADP + 2 H+ + Phosphate  (cytosol)
   Genes: WP_027285757.1 and WP_027285758.1
Subsystem: Purine metabolism (De novo)

1. Phosphoribosylaminoimidazole carboxylase, EC 4.1.1.21
   5-amino-1-(5-phospho-D-ribosyl)imidazole + CO2 <=> 5-amino-1-(5-phospho-D-ribosyl)imidazole-4-carboxylate + H+  (cytosol)
   Genes: WP_027285757.1 and WP_027285758.1
Subsystem: IMP Biosynthesis

1. L-alanine dehydrogenase, EC 1.4.1.1
   L-Alanine + H2O + NAD+ => H+ + NADH + Ammonium + Pyruvate  (cytosol)
   Genes: WP_027283305.1
2. Ornithine transacetylase, EC 2.3.1.35
   N2-Acetyl-L-ornithine + L-Glutamate <=> N-Acetyl-L-glutamate + Ornithine  (cytosol)
   Genes: WP_027284349.1 or WP_027284977.1
Subsystem: Amino Acid Metabolism

1. Peroxidase (multiple substrates), EC 1.11.1.7
   Hydrogen peroxide + Methanol => Formaldehyde + 2 H2O  (cytosol)
   Genes: WP_084602909.1
2. Aldehyde dehydrogenase  formaldehyde  NAD, EC 1.2.1.46
   Formaldehyde + H2O + NAD+ => Formate + 2 H+ + NADH  (cytosol)
   Genes: WP_027283881.1 or WP_027285059.1
Subsystem: Redox Metabolism

1. Betaine-aldehyde dehydrogenase, EC 1.2.1.8
   Betaine aldehyde + H2O + NAD+ => Glycine betaine + 2 H+ + NADH  (cytosol)
   Genes: WP_027283830.1 or WP_027285059.1
2. Glycine-cleavage complex, EC 1.4.4.2
   Glycine + H+ + Lipoylprotein => CO2 + S Aminomethyldihydrolipoylprotein  (cytosol)
   Genes: WP_027284971.1
Subsystem: Glycine, serine and threonine metabolism

1. Betaine-aldehyde dehydrogenase, EC 1.2.1.8
   Betaine aldehyde + H2O + NADP+ => Glycine betaine + 2 H+ + NADPH  (cytosol)
   Genes: WP_027283830.1 or WP_027285059.1
2. CHOLINE-SULFATASE-RXN, EC 3.1.6.6
   H2O + Choline sulfate => Choline + H+ + Sulfate  (cytosol)
   Genes: WP_027283937.1
Subsystem: Alternate Carbon and Nitrogen source, Amines and Polyamines Metabolism

1. Benzoylsuccinyl-CoA thiolase
   CoA + 4 H+ + O-Succinylbenzoyl-CoA <=> Succinyl-CoA + Benzoyl-CoA  (cytosol)
2. Succinyl:benzoate CoA transferase
   4 H+ + Succinyl-CoA + Benzoate <=> Succinate + Benzoyl-CoA  (cytosol)
   Genes: WP_027283883.1
Subsystem: Aromatic Compound degradation

1. Catechol 2 3 dioxygenase, EC 1.13.11.2
   O2 + Catechol => 2-Hydroxymuconate semialdehyde  (cytosol)
   Genes: WP_027284215.1
2. 2 hydroxymuconic semi aldehyde, EC 3.7.1.9
   H2O + 2-Hydroxymuconate semialdehyde => Formate + 2 H+ + 2-Oxopent-4-enoate  (cytosol)
   Genes: WP_037301875.1
Subsystem: Aromatic Compounds Degradation, Toluene Pathway

1. Cellobiose phosphorylase, EC 2.4.1.20
   Phosphate + Cellobiose <=> D-Glucose 1-phosphate + D-Glucose  (cytosol)
Subsystem: Cellulose Metabolism

1. Deoxyadenosine kinase, EC 2.7.1.76
   ATP + Deoxyadenosine => ADP + DAMP + H+  (cytosol)
2. Deoxyguanosine kinase, EC 2.7.1.113, 2.7.1.145, 2.7.1.74
   ATP + Deoxyguanosine => ADP + DGMP + H+  (cytosol)
Subsystem: Purine metabolism

1. Dihydropyrimidinase (5,6-dihydrouracil), EC 3.5.2.2
   5,6-dihydrouracil + H2O => H+ + N-Carbamoyl-beta-alanine  (cytosol)
2. B-ureidopropionase, EC 3.5.1.6
   2 H+ + H2O + N-Carbamoyl-beta-alanine => Beta-Alanine + CO2 + Ammonium  (cytosol)
   Genes: WP_084602648.1
Subsystem: Pyrimidine catabolism

1. GTP cyclohydrolase II
   GTP + 3 H2O => Formate + 2 H+ + Diphosphate + 2 5 Diamino 6 hydroxy 4 5 phosphoribosylamino pyrimidine  (cytosol)
   Genes: WP_027285739.1 or WP_037301394.1
2. Diaminohydroxyphosphoribosylaminopyrimidine deaminase
   H+ + H2O + 2 5 Diamino 6 hydroxy 4 5 phosphoribosylamino pyrimidine => 5-Amino-6-(5'-phosphoribosylamino)uracil + Ammonium  (cytosol)
   Genes: WP_037301778.1
Subsystem: Riboflavin metabolism

1. Fatty acid biosynthesis (n-C20:0)
   3 H+ + Malonyl-[acyl-carrier protein] + 2 NADPH + Octadecanoyl-ACP (n-C18:0ACP) => Acyl carrier protein + CO2 + H2O + 2 NADP+ + Eicosanoyl-ACP (n-C20:0)  (cytosol)
Subsystem: Fatty acid synthesis

1. FMN dependent monooxygenase  hexanesulfonate
   O2 + Flavin mononucleotide reduced + Hexanesulfonate => FMN + H+ + H2O + Sulfite + Hexanal  (cytosol)
   Genes: WP_027285031.1
2. FMN dependent monooxygenase  taurine
   O2 + Taurine + Flavin mononucleotide reduced => FMN + H+ + H2O + Sulfite + Aminoacetaldehyde  (cytosol)
   Genes: WP_027285031.1
Subsystem: Phosphate and sulfur

1. FMNH2 dependent monooxygenase
   Reduced FMN + O2 + Taurine => Aminoacetaldehyde + FMN + H+ + H2O + Sulfite  (cytosol)
   Genes: WP_027285031.1
Subsystem: Sulfur metabolism

1. FMN reductase  NADPH dependent
   FMN + H+ + NADPH => NADP+ + Flavin mononucleotide reduced  (cytosol)
Subsystem: Membrane bioenergetics

1. Galactose 1 phosphate uridylyltransferase, EC 2.7.7.64
   Alpha-D-Galactose 1-phosphate + H+ + UTP <=> Diphosphate + UDPgalactose  (cytosol)
Subsystem: Galactose metabolism

1. Glycine cleavage complex, EC 2.1.2.10
   5,6,7,8-Tetrahydrofolate + S Aminomethyldihydrolipoylprotein => 5,10-Methylenetetrahydrofolate + Ammonium + Dihydrolipolprotein  (cytosol)
Subsystem: One carbon pool by folate

1. D-Glyceraldehyde dehydrogenase, EC 1.2.1.3
   D-Glyceraldehyde + H2O + NAD+ => (R)-Glycerate + 2 H+ + NADH  (cytosol)
   Genes: WP_027285059.1
Subsystem: Glycerolipid metabolism

1. Glycolate dehydrogenase (NAD), EC 1.1.1.79
   Glyoxylate + H+ + NADH => Glycolate + NAD+  (cytosol)
   Genes: WP_027284922.1 or WP_037301686.1
2. Glycolate dehydrogenase (NADP), EC 1.1.1.79
   Glyoxylate + H+ + NADPH => Glycolate + NADP+  (cytosol)
   Genes: WP_037301686.1
Subsystem: Glyoxylate Metabolism

1. Glyoxalase I; Ni-dependent, EC 4.4.1.5
   (R)-S-Lactoylglutathione <=> Reduced glutathione + Methylglyoxal  (cytosol)
   Genes: WP_027285458.1
Subsystem: Calvin cycle/Pentose phosphate pathway

1. Glutathione peridoxase, EC 1.11.1.9
   2 Reduced glutathione + Hydrogen peroxide => Oxidized glutathione + 2 H2O  (cytosol)
   Genes: WP_027283166.1 or WP_027284412.1
2. 5-Oxoproline amidohydrolase (ATP-hydrolysing) (ir), EC 3.5.2.9
   ATP + 2 H2O + 5-Oxoproline => ADP + L-Glutamate + H+ + Phosphate  (cytosol)
   Genes: WP_027283215.1 or WP_027284431.1
Subsystem: Glutathione metabolism

1. HCO3 equilibration reaction, EC 4.2.1.1
   CO2 + H2O <=> H+ + Bicarbonate  (cytosol)
   Genes: none (spontaneous)
Subsystem: Butanoate metabolism

1. Isocitrate dehydrogenase (NAD), EC 1.1.1.41
   Isocitrate + NAD+ <=> 2-Oxoglutarate + CO2 + NADH  (cytosol)
   Genes: WP_027285156.1
Subsystem: Citrate cycle (TCA cycle)

1. Potassium transport out via proton antiport
   Potassium [cytosol] + H+ [extracellular space] => H+ [cytosol] + Potassium [extracellular space]
   Genes: WP_027285664.1 or WP_027285731.1 or WP_027285733.1 or WP_027285734.1 or WP_037301757.1 or WP_051213241.1
Subsystem: Channel-type facilitator

1. LDH D1
   D-Lactate + Menaquinone 6 => Pyruvate + Menaquinol 6  (cytosol)
   Genes: WP_027284154.1
Subsystem: Respiratory chain

1. 2C-methyl-D-erythritol 2,4 cyclodiphosphate dehydratase
   2-C-methyl-D-erythritol 2,4-cyclodiphosphate + H+ => 1-hydroxy-2-methyl-2-(E)-butenyl 4-diphosphate + H2O  (cytosol)
   Genes: WP_027285122.1
Subsystem: Polyprenyl Metabolism

1. Myo Inositol 1 phosphate synthase, EC 5.5.1.4
   D-Glucose 6-phosphate => 1D-myo-Inositol 1-phosphate  (cytosol)
   Genes: WP_027283708.1
Subsystem: Inositol phosphate metabolism

1. NADH dehydrogenase
   3 H+ [cytosol] + NADH [cytosol] + Ubiquinone [cytosol] => NAD+ [cytosol] + 2 H+ [extracellular space] + Ubiquinol [cytosol]
   Genes: WP_051213290.1
Subsystem: Energy Metabolism

1. Ammomnium proton dissociation
   H+ + Ammonia <=> Ammonium  (cytosol)
   Genes: none (spontaneous)
Subsystem: Other

1. Nucleoside-triphosphatase (ATP), EC 3.6.4.9
   ATP + H2O => ADP + H+ + Phosphate  (cytosol)
   Genes: WP_027283539.1 or WP_027285146.1
2. ATP maintenance requirement, EC 3.6.1.15, 3.6.1.3, 3.6.1.5
   ATP + H2O => ADP + H+ + Phosphate  (cytosol)
   Genes: none (spontaneous)
Subsystem: Biomass and maintenance functions

1. Oxalate decarboxylase, EC 4.1.1.2
   H+ + Oxalate => CO2 + Formate  (cytosol)
   Genes: WP_027285245.1
Subsystem: Photorespiration/Glyoxylate Degredation

1. Pyruvate dehydrogenase (lipoamide), EC 1.2.4.1
   H+ + Pyruvate + Lipoamide => CO2 + S-Acetyldihydrolipoamide  (cytosol)
2. Pyruvate dehydrogenase (dihydrolipoamide) reversible, EC 2.3.1.12
   CoA + S-Acetyldihydrolipoamide <=> Acetyl-CoA + Dihydrolipoamide  (cytosol)
   Genes: WP_027283200.1
Subsystem: Gluconeogenesis

1. Polyphosphate kinase
   ATP + Diphosphate => ADP + Inorganic triphosphate  (cytosol)
   Genes: WP_027285717.1 or WP_037300739.1
2. Polyphosphate kinase
   ATP + Phosphate => ADP + Diphosphate  (cytosol)
   Genes: WP_037300739.1
Subsystem: Respiration

1. Pyridoxine oxidase, EC 1.4.3.5
   O2 + Pyridoxine => Hydrogen peroxide + Pyridoxal  (cytosol)
   Genes: WP_027285038.1 or WP_037300673.1
Subsystem: Vitamin B6 metabolism

1. Raffinose hydrolase, EC 3.2.1.26
   H2O + Raffinose => D-Fructose + Melibiose  (periplasm)
Subsystem: Alternate Carbon source

1. Serine-pyruvate aminotransferase, EC 2.6.1.51
   Pyruvate + L-Serine <=> L-Alanine + Hydroxypyruvate  (cytosol)
   Genes: WP_027284153.1
Subsystem: Alanine, aspartate and glutamate metabolism

1. Succinyl-coA reductase (NADPH), EC 1.2.1.76
   H+ + NADPH + Succinyl-CoA <=> CoA + NADP+ + Succinic semialdehyde  (cytosol)
   Genes: WP_027283991.1
Subsystem: Oxidoreduction of electron transfer metabolites

1. Succinate transport via ABC system
   ATP [cytosol] + H2O [cytosol] + Succinate [extracellular space] => ADP [cytosol] + H+ [cytosol] + Phosphate [cytosol] + Succinate [cytosol]
   Genes: WP_027285589.1
Subsystem: SUCC transport

1. DTDP-4-dehydrorhamnose reductase, EC 1.1.1.133
   DTDP-L-rhamnose + NADP+ <=> DTDP-4-dehydro-6-deoxy-L-mannose + H+ + NADPH  (cytosol)
   Genes: WP_037299521.1
Subsystem: Lipopolysaccharide biosynthesis

1. Hydrogen peroxide reductase (thioredoxin), EC 1.11.1.16
   Hydrogen peroxide + Reduced thioredoxin => 2 H2O + Oxidized thioredoxin  (cytosol)
   Genes: (WP_027283740.1 and WP_027284560.1) or (WP_027284560.1 and WP_027284926.1)
Subsystem: Cofactor and Prosthetic Group Metabolism

1. Thiaminase, EC 3.5.99.2
   H2O + Thiamin => 4-Amino-5-hydroxymethyl-2-methylpyrimidine + 4-Methyl-5-(2-hydroxyethyl)-thiazole + H+  (cytosol)
   Genes: WP_027284045.1
Subsystem: Thiamine metabolism

1. Tryptophan transaminase, EC 2.6.1.27
   2-Oxoglutarate + L-Tryptophan <=> L-Glutamate + Indolepyruvate  (cytosol)
   Genes: WP_027285888.1 or WP_051212731.1
Subsystem: Tryptophan metabolism

1. Urease, EC 3.5.1.5
   2 H+ + H2O + Urea => CO2 + 2 Ammonium  (cytosol)
   Genes: (WP_027285883.1 and WP_027285884.1 and WP_027285885.1) or (WP_027285880.1 and WP_027285882.1 and WP_027285883.1 and WP_027285884.1 and WP_027285885.1 and WP_051213304.1 and WP_084602939.1)
Subsystem: UREA CYCLE

1. Xylanase (endo-acting) (extracellular)
   H2O + Xylan (12 backbone units, 3 glcur side chain) => Xylan (4 backbone units, 1 glcur side chain) + Xylan (8 backbone units, 2 glcur side chain)  (extracellular space)
   Genes: WP_084602681.1
2. Xylanase (endo-acting) (extracellular)
   H2O + Xylan (8 backbone units, 2 glcur side chain) => 2 Xylan (4 backbone units, 1 glcur side chain)  (extracellular space)
   Genes: WP_084602681.1
Subsystem: Xylan Metabolism